D-alanine biosynthesis in Pseudomonas baltica

Class: Amino-acid biosynthesis. Proteins placed by automatic annotation (unreviewed entries).

Sub-pathway: D-alanine from L-alanine
Step 1 of 1: alanine racemase (EC 5.1.1.1). Genes: alr (H7993_13430, A0A7X1G6K1)
  L-alanine = D-alanine [RHEA:20249]
